A KEGG organism pathway
Organism: Brevibacillus aydinogluensis (Prokaryotes > Bacteria > Bacilli > Brevibacillus)
Projected from a reference pathway through KEGG orthologs, so not all of it need apply to this organism.
Only part of this genome's gene assignments is listed here.

[Reaction sequence 1 (genes listed for only part of it)]
1) L-Histidine => Urocanate. L-Histidine <=> Urocanate + Ammonia (R01168, EC 4.3.1.3). Catalysed by histidine ammonia-lyase: hutH (BSPP4475_12590).
2) Urocanate => 4-Imidazolone-5-propanoate. 4-Imidazolone-5-propanoate <=> Urocanate + H2O (R02914, EC 4.2.1.49). Catalysed by urocanate hydratase: hutU (BSPP4475_17650).
3) 4-Imidazolone-5-propanoate => N-Formimino-L-glutamate. 4-Imidazolone-5-propanoate + H2O <=> N-Formimino-L-glutamate (R02288, EC 3.5.2.7). Catalysed by imidazolonepropionase: hutI (BSPP4475_17645).
4) N-Formimino-L-glutamate => N-Formyl-L-glutamate. Reaction R02286.
5) N-Formyl-L-glutamate => L-Glutamate. Reaction R00525.
  Alternative to steps 4-5: N-Formimino-L-glutamate => L-Glutamate. N-Formimino-L-glutamate + H2O <=> L-Glutamate + Formamide (R02285, EC 3.5.3.8). Catalysed by formiminoglutamase: BSPP4475_17655.

[Reaction sequence 2 (genes listed for only part of it)]
1) 5-Phospho-alpha-D-ribose 1-diphosphate <=> 1-(5-Phospho-D-ribosyl)-ATP. 1-(5-Phospho-D-ribosyl)-ATP + Diphosphate <=> ATP + 5-Phospho-alpha-D-ribose 1-diphosphate (R01071, EC 2.4.2.17). Catalysed by ATP phosphoribosyltransferase: hisG (BSPP4475_02355).
2) 1-(5-Phospho-D-ribosyl)-ATP => Phosphoribosyl-AMP. 1-(5-Phospho-D-ribosyl)-ATP + H2O <=> Phosphoribosyl-AMP + Diphosphate (R04035, EC 3.6.1.31). Catalysed by phosphoribosyl-AMP cyclohydrolase / phosphoribosyl-ATP pyrophosphohydrolase: hisIE (BSPP4475_02385).
3) Phosphoribosyl-AMP => 5-(5-Phospho-D-ribosylaminoformimino)-1-(5-phosphoribosyl)-imidazole-4-carboxamide. Phosphoribosyl-AMP + H2O <=> 5-(5-Phospho-D-ribosylaminoformimino)-1-(5-phosphoribosyl)-imidazole-4-carboxamide (R04037, EC 3.5.4.19). Catalysed by phosphoribosyl-AMP cyclohydrolase / phosphoribosyl-ATP pyrophosphohydrolase: hisIE.
4) 5-(5-Phospho-D-ribosylaminoformimino)-1-(5-phosphoribosyl)-imidazole-4-carboxamide <=> N-(5'-Phospho-D-1'-ribulosylformimino)-5-amino-1-(5''-phospho-D-ribosyl)-4-imidazolecarboxamide (R04640, EC 5.3.1.16). Catalysed by phosphoribosylformimino-5-aminoimidazole carboxamide ribotide isomerase: hisA (BSPP4475_02375).
5) N-(5'-Phospho-D-1'-ribulosylformimino)-5-amino-1-(5''-phospho-D-ribosyl)-4-imidazolecarboxamide => D-erythro-1-(Imidazol-4-yl)glycerol 3-phosphate. N-(5'-Phospho-D-1'-ribulosylformimino)-5-amino-1-(5''-phospho-D-ribosyl)-4-imidazolecarboxamide + L-Glutamine <=> D-erythro-1-(Imidazol-4-yl)glycerol 3-phosphate + 1-(5'-Phosphoribosyl)-5-amino-4-imidazolecarboxamide + L-Glutamate (R04558, EC 4.3.2.10). Catalysed by imidazole glycerol-phosphate synthase subunit HisF: hisF (BSPP4475_02380); imidazole glycerol-phosphate synthase subunit HisH: hisH (BSPP4475_02370).
6) D-erythro-1-(Imidazol-4-yl)glycerol 3-phosphate => 3-(Imidazol-4-yl)-2-oxopropyl phosphate. D-erythro-1-(Imidazol-4-yl)glycerol 3-phosphate <=> 3-(Imidazol-4-yl)-2-oxopropyl phosphate + H2O (R03457, EC 4.2.1.19). Catalysed by imidazoleglycerol-phosphate dehydratase: hisB (BSPP4475_02365).
7) 3-(Imidazol-4-yl)-2-oxopropyl phosphate <=> L-Histidinol phosphate. L-Histidinol phosphate + 2-Oxoglutarate <=> 3-(Imidazol-4-yl)-2-oxopropyl phosphate + L-Glutamate (R03243, EC 2.6.1.9). Catalysed by histidinol-phosphate aminotransferase: hisC (BSPP4475_10945).
8) L-Histidinol phosphate => L-Histidinol. Reaction R03013.
9) L-Histidinol => L-Histidinal. L-Histidinol + NAD+ <=> L-Histidinal + NADH + H+ (R03012, EC 1.1.1.23). Catalysed by histidinol dehydrogenase: BSPP4475_02360.
10) L-Histidinal => L-Histidine. L-Histidinal + H2O + NAD+ <=> L-Histidine + NADH + H+ (R01163, EC 1.1.1.23). Catalysed by histidinol dehydrogenase: BSPP4475_02360.

Name of this pathway: Histidine metabolism - Brevibacillus aydinogluensis
KEGG pathway bayd00340
Class: Metabolism > Amino acid metabolism

[Modules complete in this genome]
  Histidine degradation, histidine => N-formiminoglutamate => glutamate (M00045)
